L-proline biosynthesis in Allobosea psychrotolerans

Class: Amino-acid biosynthesis. Proteins placed by automatic annotation (unreviewed entries).

Sub-pathway: L-glutamate 5-semialdehyde from L-glutamate
Step 1 of 2: glutamate 5-kinase (EC 2.7.2.11). Genes: proB (CYD53_12344, A0A2S4LW29)
  L-glutamate + ATP = L-glutamyl 5-phosphate + ADP [RHEA:14877]
Step 2 of 2: glutamate-5-semialdehyde dehydrogenase (EC 1.2.1.41). Genes: proA (CYD53_12343, A0A2S4LW21)
  L-glutamate 5-semialdehyde + phosphate + NADP(+) = L-glutamyl 5-phosphate + NADPH + H(+) [RHEA:19541]

Sub-pathway: L-proline from L-glutamate 5-semialdehyde
Step 1 of 1: pyrroline-5-carboxylate reductase (EC 1.5.1.2). Genes: proC (CYD53_101212, A0A2S4MPR9)
  L-proline + NADP(+) = (S)-1-pyrroline-5-carboxylate + NADPH + 2 H(+) [RHEA:14109]
  L-proline + NAD(+) = (S)-1-pyrroline-5-carboxylate + NADH + 2 H(+) [RHEA:14105]

Not placed at a step:
Other members. Genes: CYD53_115147 (A0A2S4M1D7)
